Organism: Anthoceros agrestis
Source: MapMan bin assignment (PLAZA 5.0)

Genes assigned to this bin (1):
- AagrBONN_evm.TU.Sc2ySwM_344.2091

MapMan bin: Lipid metabolism > glycerolipid biosynthesis > phosphatidylcholine > choline homeostasis > choline kinase
Identifier: 5.2.5.5.2
Parent bin: Lipid metabolism > glycerolipid biosynthesis > phosphatidylcholine > choline homeostasis
